Organism: Coffea canephora
Source: MapMan bin assignment (PLAZA 5.0)

Activity (18):
Cc07_g13530, Cc02_g19510, Cc00_g32380, Cc01_g05920, Cc10_g01690, Cc02_g16600, Cc10_g11450, Cc07_g15270, Cc10_g11500, Cc07_g10730, Cc01_g07500, Cc04_g13440, Cc10_g05460, Cc08_g05950, Cc01_g16910, Cc06_g18490, Cc04_g16610, Cc07_g02560

Activity (3):
Cc09_g01360, Cc05_g14030, Cc05_g11970

Activity (13):
Cc08_g02940 Cc07_g14860 Cc01_g18070 Cc10_g07910 Cc03_g04250 Cc04_g01730 Cc05_g09180 Cc08_g01090 Cc04_g04300 Cc01_g15190 Cc05_g06800 Cc07_g07570 Cc02_g03790

Activity (31):
Cc03_g00840 Cc00_g13410 Cc02_g08580 Cc02_g10200 Cc04_g14390 Cc05_g11910 Cc03_g12050 Cc01_g12080 Cc01_g21570 Cc02_g10180 Cc10_g04550 Cc02_g13520 Cc01_g20640 Cc11_g04990 Cc00_g13430 Cc07_g04390 Cc11_g05000 Cc06_g19780 Cc07_g06070 Cc02_g10190 Cc07_g18870 Cc05_g15650 Cc05_g07110 Cc09_g07880 Cc02_g02440
Cc00_g00990 Cc02_g08370 Cc03_g01950 Cc02_g17220 Cc06_g00290 Cc06_g20000

Activity (1):
Cc07_g16880

MapMan bin: Phytohormone action > signalling peptides > CRP (cysteine-rich-peptide) category
Identifier: 11.10.2
Parent bin: Phytohormone action > signalling peptides
Child terms with annotated genes: Phytohormone action > signalling peptides > CRP (cysteine-rich-peptide) category > GASA/GAST-peptide activity (18); Phytohormone action > signalling peptides > CRP (cysteine-rich-peptide) category > STIG1-peptide activity (3); Phytohormone action > signalling peptides > CRP (cysteine-rich-peptide) category > EPF/EPFL-peptide activity (13); Phytohormone action > signalling peptides > CRP (cysteine-rich-peptide) category > RALF/RALFL-peptide activity (31); Phytohormone action > signalling peptides > CRP (cysteine-rich-peptide) category > EC1-peptide activity (1)
